Peptidoglycan biosynthesis - Acetobacter pomorum
KEGG pathway apom00550
Organism: Acetobacter pomorum (Prokaryotes > Bacteria > Alphaproteobacteria > Acetobacter)
The steps and any description are KEGG's general ones. This genome's genes are matched to them by orthology.
Only part of this genome's gene assignments is listed here.
Class: Metabolism > Glycan biosynthesis and metabolism

## Reactions
* UDP-N-acetyl-alpha-D-glucosamine => UDP-N-acetyl-3-(1-carboxyvinyl)-D-glucosamine. Phosphoenolpyruvate + UDP-N-acetyl-alpha-D-glucosamine <=> UDP-N-acetyl-3-(1-carboxyvinyl)-D-glucosamine + Orthophosphate (R00660, EC 2.5.1.7). Catalysed by UDP-N-acetylglucosamine 1-carboxyvinyltransferase: murA (CPF11_05335).
* UDP-N-acetyl-3-(1-carboxyvinyl)-D-glucosamine => UDP-N-acetylmuramate. UDP-N-acetylmuramate + NAD+ <=> UDP-N-acetyl-3-(1-carboxyvinyl)-D-glucosamine + NADH + H+ (R03191, EC 1.3.1.98). Catalysed by UDP-N-acetylmuramate dehydrogenase: CPF11_10715.
* UDP-N-acetylmuramate => UDP-N-acetylmuramoyl-L-alanine. ATP + UDP-N-acetylmuramate + L-Alanine <=> ADP + Orthophosphate + UDP-N-acetylmuramoyl-L-alanine (R03193, EC 6.3.2.8). Catalysed by UDP-N-acetylmuramate--alanine ligase: CPF11_10720.
* UDP-N-acetylmuramoyl-L-alanine => UDP-N-acetylmuramoyl-L-alanyl-D-glutamate. ATP + UDP-N-acetylmuramoyl-L-alanine + D-Glutamate <=> ADP + Orthophosphate + UDP-N-acetylmuramoyl-L-alanyl-D-glutamate (R02783, EC 6.3.2.9). Catalysed by UDP-N-acetylmuramoylalanine--D-glutamate ligase: CPF11_10735.
* UDP-N-acetylmuramoyl-L-alanyl-gamma-D-glutamyl-L-lysine + D-Alanyl-D-alanine => UDPMurNAc(oyl-L-Ala-D-gamma-Glu-L-Lys-D-Ala-D-Ala). ATP + UDP-N-acetylmuramoyl-L-alanyl-gamma-D-glutamyl-L-lysine + D-Alanyl-D-alanine <=> ADP + Orthophosphate + UDPMurNAc(oyl-L-Ala-D-gamma-Glu-L-Lys-D-Ala-D-Ala) (R04573, EC 6.3.2.10). Catalysed by UDP-N-acetylmuramoyl-tripeptide--D-alanyl-D-alanine ligase: CPF11_10745.
* UDPMurNAc(oyl-L-Ala-D-gamma-Glu-L-Lys-D-Ala-D-Ala) + di-trans,poly-cis-Undecaprenyl phosphate => MurAc(oyl-L-Ala-D-gamma-Glu-L-Lys-D-Ala-D-Ala)-diphospho-undecaprenol. UDPMurNAc(oyl-L-Ala-D-gamma-Glu-L-Lys-D-Ala-D-Ala) + di-trans,poly-cis-Undecaprenyl phosphate <=> UMP + MurAc(oyl-L-Ala-D-gamma-Glu-L-Lys-D-Ala-D-Ala)-diphospho-undecaprenol (R05629, EC 2.7.8.13). Catalysed by phospho-N-acetylmuramoyl-pentapeptide-transferase: CPF11_10740.
* MurAc(oyl-L-Ala-D-gamma-Glu-L-Lys-D-Ala-D-Ala)-diphospho-undecaprenol => Undecaprenyl-diphospho-N-acetylmuramoyl-(N-acetylglucosamine)-L-alanyl-gamma-D-glutamyl-L-lysyl-D-alanyl-D-alanine. MurAc(oyl-L-Ala-D-gamma-Glu-L-Lys-D-Ala-D-Ala)-diphospho-undecaprenol + UDP-N-acetyl-alpha-D-glucosamine <=> Undecaprenyl-diphospho-N-acetylmuramoyl-(N-acetylglucosamine)-L-alanyl-gamma-D-glutamyl-L-lysyl-D-alanyl-D-alanine + UDP (R05662, EC 2.4.1.227). Catalysed by UDP-N-acetylglucosamine--N-acetylmuramyl-(pentapeptide) pyrophosphoryl-undecaprenol N-acetylglucosamine transferase: murG (CPF11_10725).
* UDP-N-acetylmuramoyl-L-alanyl-D-glutamate => UDP-N-acetylmuramoyl-L-alanyl-gamma-D-glutamyl-meso-2,6-diaminopimelate. ATP + UDP-N-acetylmuramoyl-L-alanyl-D-glutamate + meso-2,6-Diaminoheptanedioate <=> ADP + Orthophosphate + UDP-N-acetylmuramoyl-L-alanyl-gamma-D-glutamyl-meso-2,6-diaminopimelate (R02788, EC 6.3.2.13). Catalysed by UDP-N-acetylmuramoyl-L-alanyl-D-glutamate--2,6-diaminopimelate ligase: CPF11_10750.
* UDP-N-acetylmuramoyl-L-alanyl-gamma-D-glutamyl-meso-2,6-diaminopimelate + D-Alanyl-D-alanine => UDP-N-acetylmuramoyl-L-alanyl-D-glutamyl-6-carboxy-L-lysyl-D-alanyl-D-alanine. ATP + UDP-N-acetylmuramoyl-L-alanyl-gamma-D-glutamyl-meso-2,6-diaminopimelate + D-Alanyl-D-alanine <=> ADP + Orthophosphate + UDP-N-acetylmuramoyl-L-alanyl-D-glutamyl-6-carboxy-L-lysyl-D-alanyl-D-alanine (R04617, EC 6.3.2.10). Catalysed by UDP-N-acetylmuramoyl-tripeptide--D-alanyl-D-alanine ligase: CPF11_10745.
* UDP-N-acetylmuramoyl-L-alanyl-D-glutamyl-6-carboxy-L-lysyl-D-alanyl-D-alanine + di-trans,poly-cis-Undecaprenyl phosphate => Undecaprenyl-diphospho-N-acetylmuramoyl-L-alanyl-D-glutamyl-meso-2,6-diaminopimeloyl-D-alanyl-D-alanine. UDP-N-acetylmuramoyl-L-alanyl-D-glutamyl-6-carboxy-L-lysyl-D-alanyl-D-alanine + di-trans,poly-cis-Undecaprenyl phosphate <=> UMP + Undecaprenyl-diphospho-N-acetylmuramoyl-L-alanyl-D-glutamyl-meso-2,6-diaminopimeloyl-D-alanyl-D-alanine (R05630, EC 2.7.8.13). Catalysed by phospho-N-acetylmuramoyl-pentapeptide-transferase: CPF11_10740.
* Undecaprenyl-diphospho-N-acetylmuramoyl-L-alanyl-D-glutamyl-meso-2,6-diaminopimeloyl-D-alanyl-D-alanine => Undecaprenyl-diphospho-N-acetylmuramoyl-(N-acetylglucosamine)-L-alanyl-D-glutamyl-meso-2,6-diaminopimeloyl-D-alanyl-D-alanine. Undecaprenyl-diphospho-N-acetylmuramoyl-L-alanyl-D-glutamyl-meso-2,6-diaminopimeloyl-D-alanyl-D-alanine + UDP-N-acetyl-alpha-D-glucosamine <=> Undecaprenyl-diphospho-N-acetylmuramoyl-(N-acetylglucosamine)-L-alanyl-D-glutamyl-meso-2,6-diaminopimeloyl-D-alanyl-D-alanine + UDP (R05032, EC 2.4.1.227). Catalysed by UDP-N-acetylglucosamine--N-acetylmuramyl-(pentapeptide) pyrophosphoryl-undecaprenol N-acetylglucosamine transferase: murG.
* UDP-N-acetyl-3-(1-carboxyvinyl)-D-glucosamine => UDP-N-acetylmuramate. UDP-N-acetylmuramate + NADP+ <=> UDP-N-acetyl-3-(1-carboxyvinyl)-D-glucosamine + NADPH + H+ (R03192, EC 1.3.1.98). Catalysed by UDP-N-acetylmuramate dehydrogenase: CPF11_10715.
* D-Alanine <=> D-Alanyl-D-alanine. ATP + 2 D-Alanine <=> ADP + Orthophosphate + D-Alanyl-D-alanine (R01150, EC 6.3.2.4). Catalysed by D-alanine-D-alanine ligase: CPF11_10710.
* trans,trans-Farnesyl diphosphate => di-trans,poly-cis-Undecaprenyl diphosphate. trans,trans-Farnesyl diphosphate + 8 Isopentenyl diphosphate <=> di-trans,poly-cis-Undecaprenyl diphosphate + 8 Diphosphate (R06447, EC 2.5.1.31). Catalysed by undecaprenyl diphosphate synthase: uppS (CPF11_04195).
* di-trans,poly-cis-Undecaprenyl diphosphate => di-trans,poly-cis-Undecaprenyl phosphate. di-trans,poly-cis-Undecaprenyl diphosphate + H2O <=> di-trans,poly-cis-Undecaprenyl phosphate + Orthophosphate (R05627, EC 3.6.1.27). Catalysed by undecaprenyl-diphosphatase: CPF11_01735.

## Other genes on the map
* CPF11_10755: penicillin-binding protein 2 [K03587; EC 3.4.16.4]
* CPF11_10730: cell division protein FtsW [K03588; EC 2.4.99.28]
* CPF11_07015: penicillin-binding protein [K05366; EC 2.4.99.28, 3.4.16.4]
* mrdA (CPF11_06975): penicillin-binding protein 2 [K05515; EC 3.4.16.4]
* CPF11_01705: D-alanyl-D-alanine carboxypeptidase [K07258; EC 3.4.16.4]
